Phosphatidylethanolamine biosynthesis in Limnoglobus roseus

Class: Phospholipid metabolism. Proteins placed by automatic annotation (unreviewed entries).

Sub-pathway: phosphatidylethanolamine from CDP-diacylglycerol
Step 2 of 2: phosphatidylserine decarboxylase (EC 4.1.1.65). Genes: psd (PX52LOC_05590, A0A5C1AGK7)
  a 1,2-diacyl-sn-glycero-3-phospho-L-serine + H(+) = a 1,2-diacyl-sn-glycero-3-phosphoethanolamine + CO2 [RHEA:20828]
